Cysteine and methionine metabolism - Rahnella inusitata
KEGG pathway riu00270
Organism: Rahnella inusitata (Prokaryotes > Bacteria > Enterobacteria > Rahnella)
Derived from the reference map by orthology, which does not show that the pathway is active here.
Class: Metabolism > Amino acid metabolism

Cysteine and methionine are sulfur-containing amino acids. Cysteine is synthesized from serine through different pathways in different organism groups. In bacteria and plants, cysteine is converted from serine (via acetylserine) by transfer of hydrogen sulfide. In animals, methionine-derived homocysteine is used as sulfur source and its condensation product with serine (cystathionine) is converted to cysteine. Cysteine is metabolized to pyruvate in multiple routes. Methionine is an essential amino acid, which animals cannot synthesize. In bacteria and plants, methionine is synthesized from aspartate. S-Adenosylmethionine (SAM), synthesized from methionine and ATP, is a methyl group donor in many important transfer reactions including DNA methylation for regulation of gene expression. SAM may also be used to regenerate methionine in the methionine salvage pathway.

[Methionine salvage pathway (module M00034, complete in this genome)]
1) L-Methionine => S-Adenosyl-L-methionine. Orthophosphate + Diphosphate + S-Adenosyl-L-methionine <=> ATP + L-Methionine + H2O (R00177, EC 2.5.1.6). Catalysed by S-adenosylmethionine synthetase: metK (I2123_19490).
2) S-Adenosyl-L-methionine => S-Adenosylmethioninamine. S-Adenosyl-L-methionine + H+ <=> S-Adenosylmethioninamine + CO2 (R00178, EC 4.1.1.50). Catalysed by S-adenosylmethionine decarboxylase: speD (I2123_20040).
3) S-Adenosylmethioninamine => 5'-Methylthioadenosine. S-Adenosylmethioninamine + Putrescine <=> 5'-Methylthioadenosine + Spermidine (R01920, EC 2.5.1.16). Catalysed by spermidine synthase: speE (I2123_20035).
4) 5'-Methylthioadenosine => 5-Methylthio-D-ribose. 5'-Methylthioadenosine + H2O <=> Adenine + 5-Methylthio-D-ribose (R01401, EC 3.2.2.9). Catalysed by adenosylhomocysteine nucleosidase: mtnN (I2123_19860).
5) 5-Methylthio-D-ribose => S-Methyl-5-thio-D-ribose 1-phosphate. ATP + 5-Methylthio-D-ribose <=> ADP + S-Methyl-5-thio-D-ribose 1-phosphate (R04143, EC 2.7.1.100). Catalysed by 5-methylthioribose kinase: I2123_06795.
- Alternative to steps 4-5: 5'-Methylthioadenosine => S-Methyl-5-thio-D-ribose 1-phosphate. 5'-Methylthioadenosine + Orthophosphate <=> Adenine + S-Methyl-5-thio-D-ribose 1-phosphate (R01402, EC 2.4.2.28). Catalysed by purine-nucleoside/S-methyl-5'-thioadenosine phosphorylase / adenosine deaminase: pgeF (I2123_05670).
6) S-Methyl-5-thio-D-ribose 1-phosphate <=> S-Methyl-5-thio-D-ribulose 1-phosphate (R04420, EC 5.3.1.23). Catalysed by methylthioribose-1-phosphate isomerase: mtnA (I2123_06790).
7) S-Methyl-5-thio-D-ribulose 1-phosphate => 2,3-Diketo-5-methylthiopentyl-1-phosphate. S-Methyl-5-thio-D-ribulose 1-phosphate <=> 2,3-Diketo-5-methylthiopentyl-1-phosphate + H2O (R07392, EC 4.2.1.109). Catalysed by methylthioribulose-1-phosphate dehydratase: I2123_06760.
8) 2,3-Diketo-5-methylthiopentyl-1-phosphate => 2-Hydroxy-3-keto-5-methylthiopentenyl-1-phosphate. Reaction R07393. No gene is listed for this step.
9) 2-Hydroxy-3-keto-5-methylthiopentenyl-1-phosphate => 1,2-Dihydroxy-5-(methylthio)pent-1-en-3-one. Reaction R07394. No gene is listed for this step.
- Alternative to steps 8-9: 2,3-Diketo-5-methylthiopentyl-1-phosphate => 1,2-Dihydroxy-5-(methylthio)pent-1-en-3-one. 2,3-Diketo-5-methylthiopentyl-1-phosphate + H2O <=> 1,2-Dihydroxy-5-(methylthio)pent-1-en-3-one + Orthophosphate (R07395, EC 3.1.3.77). Catalysed by enolase-phosphatase E1: mtnC (I2123_06765).
10) 1,2-Dihydroxy-5-(methylthio)pent-1-en-3-one => 4-Methylthio-2-oxobutanoic acid. 1,2-Dihydroxy-5-(methylthio)pent-1-en-3-one + Oxygen <=> 4-Methylthio-2-oxobutanoic acid + Formate (R07364, EC 1.13.11.54). Catalysed by 1,2-dihydroxy-3-keto-5-methylthiopentene dioxygenase: I2123_06770.
11) 4-Methylthio-2-oxobutanoic acid => L-Methionine. 4-Methylthio-2-oxobutanoic acid + L-Glutamate <=> L-Methionine + 2-Oxoglutarate (R07396, EC 2.6.1.57). Catalysed by aromatic-amino-acid transaminase: I2123_00045.

[Methionine biosynthesis, aspartate => homoserine => methionine (module M00017, complete in this genome)]
1) L-Aspartate => 4-Phospho-L-aspartate. ATP + L-Aspartate <=> ADP + 4-Phospho-L-aspartate (R00480, EC 2.7.2.4). Catalysed by aspartate kinase: lysC (I2123_00145); bifunctional aspartokinase / homoserine dehydrogenase 1: thrA (I2123_20545); bifunctional aspartokinase / homoserine dehydrogenase 2: I2123_01135.
2) 4-Phospho-L-aspartate => L-Aspartate 4-semialdehyde. L-Aspartate 4-semialdehyde + Orthophosphate + NADP+ <=> 4-Phospho-L-aspartate + NADPH + H+ (R02291, EC 1.2.1.11). Catalysed by aspartate-semialdehyde dehydrogenase: asd (I2123_03340).
3) L-Aspartate 4-semialdehyde <=> L-Homoserine. L-Homoserine + NAD+ <=> L-Aspartate 4-semialdehyde + NADH + H+ (R01773, EC 1.1.1.3). Catalysed by bifunctional aspartokinase / homoserine dehydrogenase 1: thrA; bifunctional aspartokinase / homoserine dehydrogenase 2: I2123_01135. Alternatively: L-Homoserine + NADP+ <=> L-Aspartate 4-semialdehyde + NADPH + H+ (R01775, EC 1.1.1.3). Catalysed by bifunctional aspartokinase / homoserine dehydrogenase 1: thrA; bifunctional aspartokinase / homoserine dehydrogenase 2: I2123_01135.
4) L-Homoserine <=> O-Succinyl-L-homoserine. Succinyl-CoA + L-Homoserine <=> CoA + O-Succinyl-L-homoserine (R01777, EC 2.3.1.46). Catalysed by homoserine O-succinyltransferase/O-acetyltransferase: metA (I2123_00220).
5) O-Succinyl-L-homoserine => L-Cystathionine. O-Succinyl-L-homoserine + L-Cysteine <=> L-Cystathionine + Succinate (R03260, EC 2.5.1.48). Catalysed by cystathionine gamma-synthase: metB (I2123_01140).
6) From the product of step 3: L-Homoserine => O-Phospho-L-homoserine. ATP + L-Homoserine <=> ADP + O-Phospho-L-homoserine (R01771, EC 2.7.1.39). Catalysed by homoserine kinase: thrB (I2123_20540).
7) O-Phospho-L-homoserine => L-Cystathionine. Reaction R13363. No gene is listed for this step.
8) L-Cystathionine => L-Homocysteine. L-Cystathionine + H2O <=> L-Homocysteine + Ammonia + Pyruvate (R01286, EC 4.4.1.13). Catalysed by cysteine-S-conjugate beta-lyase: metC (I2123_05200); cysteine-S-conjugate beta-lyase: I2123_12595, I2123_15565.
9) L-Homocysteine => L-Methionine. 5-Methyltetrahydrofolate + L-Homocysteine <=> Tetrahydrofolate + L-Methionine (R00946, EC 2.1.1.13). Catalysed by 5-methyltetrahydrofolate--homocysteine methyltransferase: metH (I2123_00195). Alternatively: 5-Methyltetrahydropteroyltri-L-glutamate + L-Homocysteine <=> Tetrahydropteroyltri-L-glutamate + L-Methionine (R04405, EC 2.1.1.14). Catalysed by 5-methyltetrahydropteroyltriglutamate--homocysteine methyltransferase: metE (I2123_00580), I2123_23760.

[Cysteine biosynthesis, serine => cysteine (module M00021, complete in this genome)]
1) L-Serine <=> O-Acetyl-L-serine. L-Serine + Acetyl-CoA <=> O-Acetyl-L-serine + CoA (R00586, EC 2.3.1.30). Catalysed by serine O-acetyltransferase: cysE (I2123_01265), I2123_19650.
2) O-Acetyl-L-serine + Hydrogen sulfide => L-Cysteine. O-Acetyl-L-serine + Hydrogen sulfide <=> L-Cysteine + Acetate (R00897, EC 2.5.1.47). Catalysed by cysteine synthase: cysK (I2123_07570), I2123_18660.

[Cysteine biosynthesis, methionine => cysteine (module M00609, partly present)]
1) L-Methionine => S-Adenosyl-L-methionine. Reaction R00177 (metK), as in step 1 of module M00034.
2) S-Adenosyl-L-methionine => S-Adenosyl-L-homocysteine. Reaction R10404. No gene is listed for this step.
3) S-Adenosyl-L-homocysteine => S-Ribosyl-L-homocysteine. S-Adenosyl-L-homocysteine + H2O <=> S-Ribosyl-L-homocysteine + Adenine (R00194, EC 3.2.2.9). Catalysed by adenosylhomocysteine nucleosidase: mtnN.
4) S-Ribosyl-L-homocysteine => L-Homocysteine. S-Ribosyl-L-homocysteine <=> (S)-4,5-Dihydroxypentane-2,3-dione + L-Homocysteine (R01291, EC 4.4.1.21). Catalysed by S-ribosylhomocysteine lyase: luxS (I2123_05485).
5) L-Homocysteine => L-Cystathionine. Reaction R10305. No gene is listed for this step.
6) L-Cystathionine <=> L-Cysteine. Reaction R01001. No gene is listed for this step.

[Further reactions]
- L-Methionine => Methanethiol. L-Methionine + H2O <=> Methanethiol + Ammonia + 2-Oxobutanoate (R00654, EC 4.4.1.11). Catalysed by methionine-gamma-lyase: I2123_02935.
- 1,2-Dihydroxy-5-(methylthio)pent-1-en-3-one => 3-(Methylthio)propanoate. 1,2-Dihydroxy-5-(methylthio)pent-1-en-3-one + Oxygen <=> 3-(Methylthio)propanoate + Formate + CO (R07363, EC 1.13.11.53). Catalysed by 1,2-dihydroxy-3-keto-5-methylthiopentene dioxygenase: I2123_06770.
- L-Homoserine => O-Acetyl-L-homoserine. Acetyl-CoA + L-Homoserine <=> CoA + O-Acetyl-L-homoserine (R01776, EC 2.3.1.31). Catalysed by homoserine O-succinyltransferase/O-acetyltransferase: metA.
- O-Acetyl-L-homoserine => L-Homocysteine. O-Acetyl-L-homoserine + Thiosulfate + Thioredoxin + H+ <=> L-Homocysteine + Sulfite + Thioredoxin disulfide + Acetate (R02026). Catalysed by cystathionine gamma-synthase: metB.
- O-Acetyl-L-homoserine => L-Cystathionine. O-Acetyl-L-homoserine + L-Cysteine <=> L-Cystathionine + Acetate (R03217, EC 2.5.1.48). Catalysed by cystathionine gamma-synthase: metB.
- O-Succinyl-L-homoserine => 2-Oxobutanoate. O-Succinyl-L-homoserine + H2O <=> 2-Oxobutanoate + Succinate + Ammonia (R00999, EC 2.5.1.48). Catalysed by cystathionine gamma-synthase: metB.
- 2-Oxobutanoate <=> (S)-2-Aminobutanoate. (S)-2-Aminobutanoate + 2-Oxoglutarate <=> 2-Oxobutanoate + L-Glutamate (R10991, EC 2.6.1.42). Catalysed by branched-chain amino acid aminotransferase: I2123_00960.
- (S)-2-Aminobutanoate => gamma-L-Glutamyl-L-2-aminobutyrate. ATP + L-Glutamate + (S)-2-Aminobutanoate <=> ADP + Orthophosphate + gamma-L-Glutamyl-L-2-aminobutyrate (R10993, EC 6.3.2.2). Catalysed by glutamate---cysteine ligase: gshA (I2123_05480).
- gamma-L-Glutamyl-L-2-aminobutyrate => Ophthalmate. ATP + gamma-L-Glutamyl-L-2-aminobutyrate + Glycine <=> ADP + Orthophosphate + Ophthalmate (R10994, EC 6.3.2.3). Catalysed by glutathione synthase: gshB (I2123_19515).
- O-Succinyl-L-homoserine => L-Homocysteine. O-Succinyl-L-homoserine + Hydrogen sulfide <=> L-Homocysteine + Succinate (R01288, EC 2.5.1.48). Catalysed by cystathionine gamma-synthase: metB.
- L-Cysteine <=> Pyruvate. L-Cysteine + H2O <=> Hydrogen sulfide + Pyruvate + Ammonia (R00782, EC 4.4.1.13). Catalysed by cysteine-S-conjugate beta-lyase: metC; cysteine-S-conjugate beta-lyase: I2123_12595, I2123_15565.
- 3-Sulfino-L-alanine => 3-Sulfinylpyruvate. 3-Sulfino-L-alanine + 2-Oxoglutarate <=> 3-Sulfinylpyruvate + L-Glutamate (R02619, EC 2.6.1.1). Catalysed by aspartate aminotransferase: I2123_16390.
- Mercaptopyruvate => 3-Mercaptolactate. 3-Mercaptolactate + NAD+ <=> Mercaptopyruvate + NADH + H+ (R03104, EC 1.1.1.27). Catalysed by L-lactate dehydrogenase: I2123_18185.
- Mercaptopyruvate => Pyruvate. Mercaptopyruvate + Thioredoxin <=> Hydrogen sulfide + Pyruvate + Thioredoxin disulfide (R03105, EC 2.8.1.2). Catalysed by thiosulfate/3-mercaptopyruvate sulfurtransferase: sseA (I2123_18990).
- L-Cysteine <=> Mercaptopyruvate. L-Cysteine + 2-Oxoglutarate <=> Mercaptopyruvate + Glutamate (R00896, EC 2.6.1.1). Catalysed by aspartate aminotransferase: I2123_16390.
- L-Cysteate <=> 3-Sulfopyruvate. L-Cysteate + 2-Oxoglutarate <=> 3-Sulfopyruvate + L-Glutamate (R02433, EC 2.6.1.1). Catalysed by aspartate aminotransferase: I2123_16390.
- L-Cysteine <=> D-Cysteine (R00903, EC 5.1.1.10). Catalysed by amino-acid racemase: I2123_07705.
- D-Cysteine => Pyruvate. D-Cysteine + H2O <=> Hydrogen sulfide + Ammonia + Pyruvate (R01874, EC 4.4.1.15). Catalysed by D-cysteine desulfhydrase: I2123_11355.
- L-Cystine => Thiocysteine. L-Cystine + H2O <=> Pyruvate + Ammonia + Thiocysteine (R02408, EC 4.4.1.13). Catalysed by cysteine-S-conjugate beta-lyase: metC; cysteine-S-conjugate beta-lyase: I2123_12595, I2123_15565.
- L-Serine => Dehydroalanine. L-Serine <=> Dehydroalanine + H2O (R00590, EC 4.3.1.17). Catalysed by L-serine dehydratase: I2123_09795, I2123_20800.
- O-Phospho-L-serine <=> 3-Phosphonooxypyruvate. O-Phospho-L-serine + 2-Oxoglutarate <=> 3-Phosphonooxypyruvate + L-Glutamate (R04173, EC 2.6.1.52). Catalysed by phosphoserine aminotransferase: serC (I2123_16500).
- 3-Phosphonooxypyruvate <=> 3-Phospho-D-glycerate. 3-Phospho-D-glycerate + NAD+ <=> 3-Phosphonooxypyruvate + NADH + H+ (R01513, EC 1.1.1.95). Catalysed by D-3-phosphoglycerate dehydrogenase / 2-oxoglutarate reductase: serA (I2123_19405).
- O-Phospho-L-serine => L-Cysteine. O-Phospho-L-serine + Hydrogen sulfide <=> L-Cysteine + Orthophosphate (R07274, EC 2.5.1.47). Catalysed by cysteine synthase: cysK, I2123_18660.
- O-Acetyl-L-serine => S-Sulfo-L-cysteine. O-Acetyl-L-serine + Thiosulfate <=> S-Sulfo-L-cysteine + Acetate (R03132, EC 2.5.1.144). Catalysed by S-sulfo-L-cysteine synthase (O-acetyl-L-serine-dependent): cysM (I2123_07540).
- L-Methionine S-oxide => L-Methionine. L-Methionine + Thioredoxin disulfide + H2O <=> L-Methionine S-oxide + Thioredoxin (R02025, EC 1.8.4.14). Catalysed by L-methionine (R)-S-oxide reductase: I2123_10135.
- (2R)-3-Sulfolactate <=> 3-Sulfopyruvate. (2R)-3-Sulfolactate + NAD+ <=> 3-Sulfopyruvate + NADH + H+ (R07136, EC 1.1.1.37). Catalysed by malate dehydrogenase: mdh (I2123_04395).

[Compounds on the reference map, across all species]
S-Adenosyl-L-methionine; S-Adenosyl-L-homocysteine; Pyruvate; L-Alanine; L-Aspartate; Glutathione; Sulfate; L-Serine; L-Methionine; Sulfite; L-Cysteine; 2-Oxobutanoate; L-Homocysteine; 5'-Methylthioadenosine; 3-Phospho-D-glycerate; L-Homoserine; Hydrogen sulfide; Methanethiol; L-Aspartate 4-semialdehyde; L-Cystine; L-Cysteate; 3-Sulfino-L-alanine; D-Cysteine; Mercaptopyruvate; O-Acetyl-L-serine; O-Phospho-L-serine; O-Acetyl-L-homoserine; O-Succinyl-L-homoserine; S-Adenosylmethioninamine; 4-Methylthio-2-oxobutanoic acid; 1-Aminocyclopropane-1-carboxylate; L-Homocystine; Thiocysteine; Dehydroalanine; L-Cystathionine; (S)-2-Aminobutanoate; L-Methionine S-oxide; 4-Phospho-L-aspartate; 5-Methylthio-D-ribose; N-Formylmethionine; 3-Phosphonooxypyruvate; S-Inosyl-L-homocysteine; S-Ribosyl-L-homocysteine; S-Methyl-5-thio-D-ribose 1-phosphate; S-Methyl-5-thio-D-ribulose 1-phosphate; Nicotianamine; Aminoacyl-L-methionine; S-Glutathionyl-L-cysteine; 3-Sulfinylpyruvate; 3-Sulfopyruvate; 3-Mercaptolactate; S-Sulfo-L-cysteine; Ethylene; 3-(Methylthio)propanoate; Sulfur dioxide; 1-Deoxy-D-xylulose 5-phosphate; HSO3-; (S)-3-Sulfolactate; (2R)-3-Sulfolactate; 1,2-Dihydroxy-5-(methylthio)pent-1-en-3-one; 2,3-Diketo-5-methylthiopentyl-1-phosphate; 2-Hydroxy-3-keto-5-methylthiopentenyl-1-phosphate; N-Acyl-L-homoserine lactone; 5'-S-Methyl-5'-thioinosine; gamma-L-Glutamyl-L-2-aminobutyrate; Ophthalmate; S-Methyl-1-thio-D-xylulose 5-phosphate

[Modules complete in this genome]
- Cysteine biosynthesis, serine => cysteine (M00021)
- Methionine salvage pathway (M00034)
- Methionine biosynthesis, aspartate => homoserine => methionine (M00017)

[Related pathways]
- Glycolysis / Gluconeogenesis; Alanine, aspartate and glutamate metabolism; Glycine, serine and threonine metabolism; Valine, leucine and isoleucine biosynthesis; Taurine and hypotaurine metabolism; Glutathione metabolism; Pyruvate metabolism; Propanoate metabolism; Pantothenate and CoA biosynthesis; Terpenoid backbone biosynthesis; Sulfur metabolism
